MapMan bin: Amino acid metabolism > biosynthesis > glutamate family > glutamate-derived amino acids > proline
Species: Zea mays
Database: MapMan bin assignment (PLAZA 5.0)
Identifier: 4.1.1.1.4
Parent bin: Amino acid metabolism > biosynthesis > glutamate family > glutamate-derived amino acids
Child terms with annotated genes: Amino acid metabolism > biosynthesis > glutamate family > glutamate-derived amino acids > proline > main pathway (4); Amino acid metabolism > biosynthesis > glutamate family > glutamate-derived amino acids > proline > alternative pathway (1)

Amino acid metabolism > biosynthesis > glutamate family > glutamate-derived amino acids > proline > main pathway (4):
LOC778431, LOC100280719, LOC103630430, LOC606449

Amino acid metabolism > biosynthesis > glutamate family > glutamate-derived amino acids > proline > alternative pathway (1):
- LOC100191445 (putative ornithine aminotransferase protein)
